A KEGG organism pathway
Organism: Acetivibrio saccincola (Prokaryotes > Bacteria > Clostridia > Acetivibrio)
Derived from the reference map by orthology, which does not show that the pathway is active here.

## Reactions
* L-Tyrosine <=> 3-(4-Hydroxyphenyl)pyruvate. L-Tyrosine + 2-Oxoglutarate <=> 3-(4-Hydroxyphenyl)pyruvate + L-Glutamate (R00734, EC 2.6.1.1, 2.6.1.9). Catalysed by aspartate aminotransferase: HVS_09330; histidinol-phosphate aminotransferase: hisC2 (HVS_15510); aspartate aminotransferase: aspC (HVS_07210).
* L-Tyrosine <=> Phenol. L-Tyrosine + H2O <=> Phenol + Pyruvate + Ammonia (R00728, EC 4.1.99.2). Catalysed by tyrosine phenol-lyase: tpl (HVS_04190).
* 3,4-Dihydroxyphenylethyleneglycol <=> 3,4-Dihydroxymandelaldehyde. 3,4-Dihydroxyphenylethyleneglycol + NAD+ <=> 3,4-Dihydroxymandelaldehyde + NADH + H+ (R04880, EC 1.1.1.1). Catalysed by acetaldehyde dehydrogenase / alcohol dehydrogenase: adhE (HVS_14125).

The pathway described above: Tyrosine metabolism - Acetivibrio saccincola
KEGG pathway hsc00350
Class: Metabolism > Amino acid metabolism
